Ifna15
Organism: Mus musculus (translated from human by orthology)
Modification: phosphorylation
Evidence: text mining, prediction, high-throughput screens or automatic expansion of pathway diagrams; not curated as such by hand; the effect may be indirect

Proteins and sites reported downstream:
Stat1: Tyr701 [Sparser; PMID 22306001]; Ser727 [RLIMS-P; PMID 22435755]
Stat2: Tyr689 [Sparser; PMID 22306001]